peptidoglycan biosynthesis III (mycobacteria)

Organism: Streptococcus pneumoniae D39
Source: SPNE373153Cyc 17.0 (computationally predicted pathway/genome database)

Reaction steps:
[UDP-N-acetylmuramoyl-pentapeptide biosynthesis III (meso-DAP-containing)]
1. UDP-N-acetyl-α-D-glucosamine + phosphoenolpyruvate => UDP-N-acetyl-α-D-glucosamine-enolpyruvate + phosphate (EC 2.5.1.7; UDPNACETYLGLUCOSAMENOLPYRTRANS-RXN)
   enzyme: UDP-N-acetylglucosamine 1-carboxyvinyltransferase, encoded by murA-1 (SPD_0967), murA-2 (SPD_1764); located in cytoplasm
2. H+ + NADPH + UDP-N-acetyl-α-D-glucosamine-enolpyruvate => NADP+ + UDP-N-α-D-acetylmuramate (EC 1.1.1.158; UDPNACETYLMURAMATEDEHYDROG-RXN)
   enzyme: UDP-N-acetylenolpyruvoylglucosamine reductase, encoded by murB (SPD_1222); located in cytoplasm
3. L-alanine + UDP-N-α-D-acetylmuramate + ATP => H+ + UDP-N-acetylmuramyl-L-Ala + phosphate + ADP (EC 6.3.2.8; UDP-NACMUR-ALA-LIG-RXN)
   enzyme: UDP-N-acetylmuramate--L-alanine ligase, encoded by murC (SPD_1349); located in cytoplasm
4. L-glutamate => D-glutamate (EC 5.1.1.3; GLUTRACE-RXN)
   enzyme: glutamate racemase, encoded by murI (SPD_1661); located in cytoplasm
5. UDP-N-acetylmuramyl-L-Ala + D-glutamate + ATP => H+ + UDP-N-acetylmuramoyl-L-alanyl-D-glutamate + phosphate + ADP (EC 6.3.2.9; UDP-NACMURALA-GLU-LIG-RXN)
   enzyme: UDP-N-acetylmuramoyl-L-alanyl-D-glutamate synthetase, encoded by murD (SPD_0598); located in cytoplasm
   follows step 3
6. UDP-N-acetylmuramoyl-L-alanyl-D-glutamate + meso-diaminopimelate + ATP => H+ + UDP-N-acetylmuramoyl-L-alanyl-D-glutamyl-meso-2,6-diaminopimelate + phosphate + ADP (EC 6.3.2.13; UDP-NACMURALGLDAPLIG-RXN)
   enzyme: UDP-N-acetylmuramoylalanyl-D-glutamate--L-lysine ligase, encoded by murE (SPD_1359); located in cytoplasm
7. 2 D-alanine + ATP => H+ + D-alanyl-D-alanine + phosphate + ADP (EC 6.3.2.4; DALADALALIG-RXN)
   enzyme: D-alanyl-alanine synthetase A, encoded by ddl (SPD_1484); located in cytoplasm
8. UDP-N-acetylmuramoyl-L-alanyl-D-glutamyl-meso-2,6-diaminopimelate + D-alanyl-D-alanine + ATP => H+ + UDP-N-acetylmuramoyl-L-alanyl-D-glutamyl-meso-2,6-diaminopimelyl-D-alanyl-D-alanine + phosphate + ADP (EC 6.3.2.10; UDP-NACMURALGLDAPAALIG-RXN)
   enzyme: UDP-N-acetylmuramoylalanyl-D-glutamyl-2,6- diaminopimelate--D-alanyl-D-alanine ligase, encoded by murF (SPD_1483); located in cytoplasm
   follows step 6
9. UDP-N-acetylmuramoyl-L-alanyl-D-glutamyl-meso-2,6-diaminopimelyl-D-alanyl-D-alanine + trans,octacis-decaprenyl phosphate => N-acetylmuramoyl-pentapeptide-diphospho-decaprenol + uridine-5'-monophosphate (EC 2.7.8; RXN-11028)
   enzyme: phospho-N-acetylmuramoyl-pentapeptide-transferase, encoded by mraY (SPD_0307); located in cytoplasm; evidence: computational, PMID 15189570
10. N-acetylmuramoyl-pentapeptide-diphospho-decaprenol + UDP-N-acetyl-α-D-glucosamine => H+ + N-acetylglucosamine--N-acetylmuramyl-(pentapeptide) pyrophosphoryl-decaprenol + UDP (EC 2.4.1.227; RXN-11029)
   enzyme: undecaprenyldiphospho-muramoylpentapeptide beta-N- acetylglucosaminyltransferase, encoded by murG (SPD_0599); located in cytoplasm
11. 2 N-acetylglucosamine--N-acetylmuramyl-(pentapeptide) pyrophosphoryl-decaprenol => H+ + a peptidoglycan dimer (mycobacteria) + ω, mono-trans,octa-cis-decaprenyl diphosphate (EC 2.4.1; RXN-11301)
   enzyme: peptidoglycan glycosyltransferase, encoded by pbp1A (SPD_0336); located in extracellular space; evidence: computational, PMID 15189570
12. 2 peptidoglycan dimer (mycobacteria) + 4 H2O => H+ + a peptidoglycan with D,D cross-links  (mycobacteria) + 4 D-alanine + ω, mono-trans,octa-cis-decaprenyl diphosphate (RXN-11031)
   enzyme: peptidoglycan transglycosylase/D,D transpeptidase, encoded by pbp1A (SPD_0336); located in extracellular space; evidence: computational, PMID 15189570
13. 2 peptidoglycan dimer (mycobacteria) + 4 H2O => H+ + a peptidoglycan with L,D cross-links  (mycobacteria) + ω, mono-trans,octa-cis-decaprenyl diphosphate + 4 D-alanine (RXN-11030)
   no enzyme is linked to this step in the database
   follows step 11
14. a peptidoglycan + N-acetylmuramoyl-L-alanyl-D-glutamyl-L-lysyl-D-alanyl-D-alanine-diphosphoundecaprenyl-N-acetylglucosamine => di-trans,octa-cis-undecaprenyl diphosphate + a peptidoglycan (EC 2.4.1.129; 2.4.1.129-RXN)
   enzyme: peptidoglycan glycosyltransferase, encoded by pbp1A (SPD_0336); located in extracellular space; evidence: computational, PMID 15189570
   follows step 12

Genes (12): murA-1, murA-2, murB, murC, murI, murD, murE, ddl, murF, mraY, murG, pbp1A

Identifier: PWY-6385
Pathway class: Peptidoglycan Biosynthesis
Sub-pathways: UDP-N-acetylmuramoyl-pentapeptide biosynthesis III (meso-DAP-containing)
Linked pathways: an L-lysine or meso-2,6-diaminoheptanedioate -> lysine biosynthesis I; UDP-N-acetyl-α-D-glucosamine -> UDP-N-acetyl-D-glucosamine biosynthesis I; D-alanine -> alanine biosynthesis I; L-alanine -> alanine biosynthesis I
Evidence: computational
